T cell receptor signaling pathway - Rhinolophus ferrumequinum (greater horseshoe bat)
KEGG pathway rfq04660
Organism: Rhinolophus ferrumequinum (greater horseshoe bat) (Eukaryotes > Animals > Mammals > Chiroptera)
The steps and any description are KEGG's general ones. This genome's genes are matched to them by orthology.
Class: Organismal Systems > Immune system

Activation of T lymphocytes is a key event for an efficient response of the immune system. It requires the involvement of the T-cell receptor (TCR) as well as costimulatory molecules such as CD28. Engagement of these receptors through the interaction with a foreign antigen associated with major histocompatibility complex molecules and CD28 counter-receptors B7.1/B7.2, respectively, results in a series of signaling cascades. These cascades comprise an array of protein-tyrosine kinases, phosphatases, GTP-binding proteins and adaptor proteins that regulate generic and specialised functions, leading to T-cell proliferation, cytokine production and differentiation into effector cells.

Interactions and regulation (reference wiring, genes placed by orthology)
- PTPRC activates LCK and FYN by dephosphorylation.
- FYN activates LCK and 117019310 [ZAP70] by phosphorylation.
- LCK activates 117019310 [ZAP70] by phosphorylation.
- 117019310 [ZAP70] binds CD247 and DLG1.
- 117019310 [ZAP70] activates MAPK14 group (MAPK14, MAPK13, MAPK11, MAPK12), LAT and LCP2 by phosphorylation.
- CD247 binds FYN (phosphorylation).
- DLG1 binds MAPK14 group.
- MAPK14 group indirectly activates NFATC2/NFATC1/NFATC3.
- NFATC2/NFATC1/NFATC3 induces expression of IL2, IL4, IL5, IL10, IFNG, CSF2, TNF and CDK4.
- LAT binds GRAP2.
- GRAP2 binds LCP2.
- CD4/CD8A/CD8B binds LCK.
- CD3E binds FYN (phosphorylation).
- CBLB inhibits LCK and FYN by ubiquitination.
- CBLB inhibits 117019310 [ZAP70] by ubiquitination.
- NCK1/NCK2 binds LCP2.
- NCK1/NCK2 activates PAK1 group (PAK1, PAK2, PAK3, PAK4, PAK5, PAK6) by phosphorylation.
- GRB2 binds LAT.
- GRB2 activates SOS2/SOS1.
- SOS2/SOS1 activates RASGRP1.
- RASGRP1 activates HRAS group (HRAS, KRAS, NRAS, 117013636 [HRAS]).
- HRAS group acts indirectly on FOS/JUN.
- HRAS group activates RAF1.
- RAF1 activates MAP2K1/MAP2K2 by phosphorylation.
- MAP2K1/MAP2K2 activates MAPK1 by phosphorylation.
- MAPK1 activates FOS/JUN by phosphorylation.
- FOS/JUN induces expression of IL2, IL4, IL5, IL10, IFNG, CSF2, TNF and CDK4.
- ITK/TEC binds LCP2.
- ITK/TEC activates VAV3/VAV2/VAV1 and PLCG1 by phosphorylation.
- VAV3/VAV2/VAV1 binds LCP2.
- VAV3/VAV2/VAV1 activates CDC42/RHOA.
- PLCG1 binds LCP2 and LAT.
- PLCG1 is linked to PRKCQ and RASGRP1 via Diacylglycerol.
- PLCG1 activates D-myo-Inositol 1,4,5-trisphosphate.
- PRKCQ activates MAP3K7.
- PRKCQ activates CARD11 by phosphorylation.
- MAP3K7 activates IKBKB by phosphorylation.
- IKBKB phosphorylates NFKBIB/NFKBIA/NFKBIE.
- NFKBIB/NFKBIA/NFKBIE dissociates from NFKB1/RELA.
- NFKB1/RELA induces expression of IL2, IL4, IL5, IL10, IFNG, CSF2, TNF and CDK4.
- Calcium cation activates PPP3CA group (PPP3CA, PPP3CB, PPP3CC, PPP3R2, PPP3R1).
- PPP3CA group activates NFATC2/NFATC1/NFATC3 by dephosphorylation.
- PTPN6/PTPN11/117026506 [PTPN11] binds PDCD1 and CTLA4/117038424 [CTLA4].
- PTPN6/PTPN11/117026506 [PTPN11] inhibits 117019310 [ZAP70], CD247 and PIK3CD group (PIK3CD, PIK3CA, PIK3CB, PIK3R1, PIK3R3, PIK3R2) by dephosphorylation.
- PDCD1 activates PPP2CA group (PPP2CA, PPP2CB, PPP2R1B, PPP2R1A, PPP2R2B, PPP2R2C, PPP2R2D, PPP2R2A, PPP2R3C, PPP2R3B, PPP2R3A, PPP2R5A, PPP2R5D, PPP2R5E, PPP2R5C, PPP2R5B).
- PPP2CA group inhibits AKT3/AKT1/AKT2 by dephosphorylation.
- AKT3/AKT1/AKT2 inhibits GSK3B by phosphorylation.
- AKT3/AKT1/AKT2 activates MAP3K8 by phosphorylation.
- MAP3K8 activates MAP3K14 by phosphorylation.
- MAP3K14 activates the complex of IKBKB + IKBKG + CHUK by phosphorylation.
- GSK3B inhibits NFATC2/NFATC1/NFATC3 by phosphorylation.
- PIK3CD group is linked to AKT3/AKT1/AKT2 via Phosphatidylinositol-3,4,5-trisphosphate.
- PIK3CD group is linked to PDPK1 (relation type not given).
- PDPK1 activates AKT3/AKT1/AKT2 by phosphorylation.
- BCL10 binds MAP3K7.
- The complex of MALT1 + BCL10 + CARD11 activates IKBKG by ubiquitination.
- MAP2K7 activates MAP3K7 and MAPK9 group (MAPK9, MAPK10, MAPK8, 117026302 [JNK]) by phosphorylation.
- MAPK9 group activates FOS/JUN by phosphorylation.
- ICOS activates CD40LG and PIK3CD group.
- CD28 activates GRB2 and PIK3CD group.

Genes
- NFATC1 (117011750): nuclear factor of activated T-cells, cytoplasmic 1 isoform X1 [K04446]
- MALT1 (117011761): mucosa-associated lymphoid tissue lymphoma translocation protein 1 isoform X1 [K07369; EC 3.4.22.-]
- GRB2 (117013296): growth factor receptor-bound protein 2 [K04364]
- 117013636: GTPase HRas-like [K02833]
- MAP3K14 (117013869): mitogen-activated protein kinase kinase kinase 14 [K04466; EC 2.7.11.25]
- PPP2R5A (117014370): serine/threonine-protein phosphatase 2A 56 kDa regulatory subunit alpha isoform [K11584]
- CD247 (117014428): T-cell surface glycoprotein CD3 zeta chain isoform X1 [K06453]
- NRAS (117014672): GTPase NRas [K07828]
- VAV3 (117014800): guanine nucleotide exchange factor VAV3 isoform X1 [K05730]
- IL10 (117014904): interleukin-10 [K05443]
- PLCG1 (117015909): 1-phosphatidylinositol 4,5-bisphosphate phosphodiesterase gamma-1 isoform X1 [K01116; EC 3.1.4.11]
- NFATC2 (117016044): nuclear factor of activated T-cells, cytoplasmic 2 isoform X1 [K17332]
- PAK5 (117016309): serine/threonine-protein kinase PAK 5 [K05736; EC 2.7.11.1]
- ITK (117016411): tyrosine-protein kinase ITK/TSK [K07363; EC 2.7.10.2]
- MAPK14 (117016461): mitogen-activated protein kinase 14 isoform X1 [K04441; EC 2.7.11.24]
- MAPK9 (117016634): mitogen-activated protein kinase 9 isoform X1 [K04440; EC 2.7.11.24]
- PPP2CA (117016687): serine/threonine-protein phosphatase 2A catalytic subunit alpha isoform [K04382; EC 3.1.3.16]
- LCP2 (117016883): lymphocyte cytosolic protein 2 [K07361]
- CARD11 (117016948): caspase recruitment domain-containing protein 11 isoform X1 [K07367]
- PPP2R2B (117016963): serine/threonine-protein phosphatase 2A 55 kDa regulatory subunit B beta isoform isoform X1 [K04354]
- IL5 (117017056): LOW QUALITY PROTEIN: interleukin-5 [K05428]
- IL4 (117017057): interleukin-4 [K05430]
- CSF2 (117017067): granulocyte-macrophage colony-stimulating factor [K05427]
- MAPK1 (117017296): mitogen-activated protein kinase 1 [K04371; EC 2.7.11.24]
- PTPN11 (117017450): tyrosine-protein phosphatase non-receptor type 11 isoform X1 [K07293; EC 3.1.3.48]
- 117017992: T-cell receptor beta chain V region [K10785]
- AKT3 (117018458): RAC-gamma serine/threonine-protein kinase isoform X1 [K04456; EC 2.7.11.1]
- PTPRC (117018541): receptor-type tyrosine-protein phosphatase C isoform X1 [K06478; EC 3.1.3.48]
- PRKCQ (117019234): protein kinase C theta type isoform X1 [K18052; EC 2.7.11.13]
- 117019310: tyrosine-protein kinase ZAP-70 isoform X1 [K07360; EC 2.7.10.2]
- LAT (117019393): linker for activation of T-cells family member 1 isoform X1 [K07362]
- PDPK1 (117019434): 3-phosphoinositide-dependent protein kinase 1 isoform X1 [K06276; EC 2.7.11.1]
- FYN (117020052): tyrosine-protein kinase Fyn isoform X1 [K05703; EC 2.7.10.2]
- NCK2 (117020119): cytoplasmic protein NCK2 [K19862]
- MAP3K7 (117020162): mitogen-activated protein kinase kinase kinase 7 isoform X1 [K04427; EC 2.7.11.25]
- TNF (117020338): tumor necrosis factor [K03156]
- MAPK13 (117020595): mitogen-activated protein kinase 13 [K04441; EC 2.7.11.24]
- PPP2R5D (117020780): serine/threonine-protein phosphatase 2A 56 kDa regulatory subunit delta isoform [K11584]
- IKBKG (117020791): NF-kappa-B essential modulator isoform X1 [K07210]
- NFKBIE (117020854): NF-kappa-B inhibitor epsilon [K05872]
- IKBKB (117021384): inhibitor of nuclear factor kappa-B kinase subunit beta isoform X1 [K07209; EC 2.7.11.10]
- PPP2CB (117021745): serine/threonine-protein phosphatase 2A catalytic subunit beta isoform [K04382; EC 3.1.3.16]
- TEC (117021993): tyrosine-protein kinase Tec isoform X1 [K07364; EC 2.7.10.2]
- PPP3CA (117022051): serine/threonine-protein phosphatase 2B catalytic subunit alpha isoform isoform X1 [K04348; EC 3.1.3.16]
- MAPK10 (117022220): mitogen-activated protein kinase 10 isoform X1 [K04440; EC 2.7.11.24]
- PPP2R2C (117022414): protein phosphatase 2, regulatory subunit B, gamma isoform X1 [K04354]
- NFKB1 (117022439): nuclear factor NF-kappa-B p105 subunit isoform X1 [K02580]
- MAP3K8 (117022645): mitogen-activated protein kinase kinase kinase 8 [K04415; EC 2.7.11.25]
- PAK6 (117022765): serine/threonine-protein kinase PAK 6 [K05735; EC 2.7.11.1]
- PPP2R3C (117022915): serine/threonine-protein phosphatase 2A regulatory subunit B'' subunit gamma isoform X1 [K11583]
- SOS2 (117022939): son of sevenless homolog 2 isoform X1 [K03099]
- MAP2K1 (117022968): dual specificity mitogen-activated protein kinase kinase 1 [K04368; EC 2.7.12.2]
- RASGRP1 (117023358): RAS guanyl-releasing protein 1 [K04350]
- PPP2R5E (117023415): serine/threonine-protein phosphatase 2A 56 kDa regulatory subunit epsilon isoform isoform X1 [K11584]
- AKT1 (117023560): RAC-alpha serine/threonine-protein kinase isoform X1 [K04456; EC 2.7.11.1]
- NFKBIA (117024116): NF-kappa-B inhibitor alpha [K04734]
- PPP2R5C (117024152): serine/threonine-protein phosphatase 2A 56 kDa regulatory subunit gamma isoform isoform X1 [K11584]
- FOS (117024158): proto-oncogene c-Fos [K04379]
- PIK3R1 (117024531): phosphatidylinositol 3-kinase regulatory subunit alpha isoform X1 [K02649]
- PDCD1 (117025963): programmed cell death protein 1 isoform X1 [K06744]
- CTLA4 (117025979): cytotoxic T-lymphocyte protein 4 [K06538]
- ICOS (117026023): inducible T-cell costimulator isoform X1 [K06713]
- CD28 (117026063): T-cell-specific surface glycoprotein CD28 [K06470]
- 117026302: mitogen-activated protein kinase 8-like [K04440; EC 2.7.11.24]
- 117026506: tyrosine-protein phosphatase non-receptor type 11-like [K07293; EC 3.1.3.48]
- PAK3 (117026883): serine/threonine-protein kinase PAK 3 [K05733; EC 2.7.11.1]
- CDC42 (117026985): cell division control protein 42 homolog isoform X1 [K04393]
- PIK3R3 (117027160): phosphoinositide-3-kinase regulatory subunit alpha/beta/delta [K02649]
- JUN (117027175): transcription factor AP-1 [K04448]
- PPP2R3B (117027307): serine/threonine-protein phosphatase 2A regulatory subunit B'' subunit beta isoform X1 [K11583]
- PIK3CD (117027443): phosphatidylinositol 4,5-bisphosphate 3-kinase catalytic subunit delta isoform isoform X1 [K00922; EC 2.7.1.153]
- BCL10 (117027808): B-cell lymphoma/leukemia 10 [K07368]
- LCK (117027840): tyrosine-protein kinase Lck [K05856; EC 2.7.10.2]
- GRAP2 (117028022): GRB2-related adapter protein 2 isoform X1 [K07366]
- PTPN6 (117028744): LOW QUALITY PROTEIN: tyrosine-protein phosphatase non-receptor type 6 [K05697; EC 3.1.3.48]
- CD4 (117028935): T-cell surface glycoprotein CD4 [K06454]
- KRAS (117028978): GTPase KRas isoform X1 [K07827]
- MAPK11 (117029085): mitogen-activated protein kinase 11 isoform X1 [K04441; EC 2.7.11.24]
- CDK4 (117029166): cyclin-dependent kinase 4 isoform X1 [K02089; EC 2.7.11.22]
- IFNG (117029185): interferon gamma [K04687]
- MAPK12 (117029232): mitogen-activated protein kinase 12 isoform X1 [K04441; EC 2.7.11.24]
- CD3D (117029810): T-cell surface glycoprotein CD3 delta chain [K06450]
- HRAS (117029835): LOW QUALITY PROTEIN: GTPase HRas [K02833]
- CD3G (117029892): T-cell surface glycoprotein CD3 gamma chain [K06452]
- PPP2R1B (117030068): serine/threonine-protein phosphatase 2A 65 kDa regulatory subunit A beta isoform isoform X1 [K03456]
- CD3E (117030447): T-cell surface glycoprotein CD3 epsilon chain [K06451]
- RELA (117030742): transcription factor p65 isoform X1 [K04735]
- PPP2R5B (117031017): LOW QUALITY PROTEIN: serine/threonine-protein phosphatase 2A 56 kDa regulatory subunit beta isoform [K11584]
- PAK1 (117031245): serine/threonine-protein kinase PAK 1 isoform X1 [K04409; EC 2.7.11.1]
- CD40LG (117031705): CD40 ligand isoform X1 [K03161]
- VAV2 (117031882): guanine nucleotide exchange factor VAV2 isoform X1 [K05730]
- PPP3R2 (117032505): calcineurin subunit B type 2 [K06268]
- CD8A (117032640): T-cell surface glycoprotein CD8 alpha chain isoform X1 [K06458]
- SOS1 (117032869): son of sevenless homolog 1 isoform X1 [K03099]
- CD8B (117033109): T-cell surface glycoprotein CD8 beta chain [K06459]
- PPP3R1 (117033213): calcineurin subunit B type 1 isoform X1 [K06268]
- GSK3B (117033539): glycogen synthase kinase-3 beta isoform X1 [K03083; EC 2.7.11.26]
- NFKBIB (117034494): NF-kappa-B inhibitor beta [K02581]
- PPP2R1A (117034671): serine/threonine-protein phosphatase 2A 65 kDa regulatory subunit A alpha isoform [K03456]
- DLG1 (117034744): disks large homolog 1 isoform X1 [K12076]
- PAK4 (117034873): serine/threonine-protein kinase PAK 4 [K05734; EC 2.7.11.1]
- PIK3CA (117035064): phosphatidylinositol 4,5-bisphosphate 3-kinase catalytic subunit alpha isoform [K00922; EC 2.7.1.153]
- AKT2 (117035083): RAC-beta serine/threonine-protein kinase [K04456; EC 2.7.11.1]
- NFATC3 (117035268): nuclear factor of activated T-cells, cytoplasmic 3 isoform X1 [K17333]
- PAK2 (117035676): serine/threonine-protein kinase PAK 2 [K04410; EC 2.7.11.1]
- PPP2R2D (117035815): serine/threonine-protein phosphatase 2A 55 kDa regulatory subunit B delta isoform isoform X1 [K04354]
- MAPK8 (117035933): mitogen-activated protein kinase 8 isoform X1 [K04440; EC 2.7.11.24]
- PPP3CB (117035970): LOW QUALITY PROTEIN: serine/threonine-protein phosphatase 2B catalytic subunit beta isoform [K04348; EC 3.1.3.16]
- CHUK (117036177): inhibitor of nuclear factor kappa-B kinase subunit alpha isoform X1 [K04467; EC 2.7.11.10]
- CBLB (117036582): LOW QUALITY PROTEIN: E3 ubiquitin-protein ligase CBL-B [K22517; EC 2.3.2.27]
- RHOA (117036663): transforming protein RhoA [K04513]
- NCK1 (117036724): cytoplasmic protein NCK1 isoform X1 [K07365]
- PIK3CB (117037029): phosphatidylinositol 4,5-bisphosphate 3-kinase catalytic subunit beta isoform [K00922; EC 2.7.1.153]
- PPP2R3A (117037114): serine/threonine-protein phosphatase 2A regulatory subunit B'' subunit alpha isoform X1 [K11583]
- RAF1 (117037259): RAF proto-oncogene serine/threonine-protein kinase isoform X1 [K04366; EC 2.7.11.1]
- MAP2K2 (117037633): dual specificity mitogen-activated protein kinase kinase 2 [K04369; EC 2.7.12.2]
- PPP3CC (117037738): serine/threonine-protein phosphatase 2B catalytic subunit gamma isoform isoform X1 [K04348; EC 3.1.3.16]
- MAP2K7 (117037761): dual specificity mitogen-activated protein kinase kinase 7 isoform X1 [K04431; EC 2.7.12.2]
- PPP2R2A (117038009): serine/threonine-protein phosphatase 2A 55 kDa regulatory subunit B alpha isoform [K04354]
- IL2 (117038186): interleukin-2 [K05429]
- PIK3R2 (117038261): phosphatidylinositol 3-kinase regulatory subunit beta isoform X1 [K02649]
- VAV1 (117038345): proto-oncogene vav [K05730]
- 117038424: cytotoxic T-lymphocyte protein 4-like [K06538]

Compounds on the reference map, across all species
Calcium cation; Diacylglycerol; D-myo-Inositol 1,4,5-trisphosphate; Phosphatidylinositol-3,4,5-trisphosphate

Related pathways
- MAPK signaling pathway; Calcium signaling pathway; NF-kappa B signaling pathway; Ubiquitin mediated proteolysis; PI3K-Akt signaling pathway; Cell adhesion molecule (CAM) interaction; Regulation of actin cytoskeleton
